Gut microbiome atlas model msp_0119: Steroid hormone biosynthesis
Organism: unclassified Acidaminococcaceae (metagenomic species pangenome msp_0119)
4 reactions.
The model file names no subsystems; reactions are grouped by the subsystem or pathway that their identifiers have in BiGG, VMH, KEGG or MetaCyc, so a group may be only a fragment of its pathway.

reaction | equation | compartment | EC | gene rule | PMID
Cortolone:NAD+ oxidoreductase | NADH + H+ + Urocortisone => NAD + Cortolone | cytosol | 1.1.1.53 | - | -
Cortol:NAD+ oxidoreductase | NADH + H+ + Urocortisol => NAD + Cortol | cytosol | 1.1.1.53 | - | -
3alpha,20alpha,21-Trihydroxy-5beta-pregnane-11-one:NAD+ | NADH + H+ + 5beta-Pregnane-3alpha,21-diol-11,20-dione => NAD + 3alpha,20alpha,21-Trihydroxy-5beta-pregnane-11-one | cytosol | 1.1.1.53 | - | -
Pregnanediol:NAD+ oxidoreductase | NADH + H+ + 3alpha-Hydroxy-5beta-pregnane-20-one => NAD + Diol | cytosol | 1.1.1.53 | - | -